Organism: Thalassovita gelatinovora NEB572, genome GCF_012295595.1 (Alphaproteobacteria); 8 of 9 orthologous groups of one pathway present.

- SecA, Preprotein translocase subunit SecA (COG0653): HFZ77_RS11770 (WP_058262429.1, 901 aa)
- SecB, Preprotein translocase subunit SecB (COG1952): HFZ77_RS11500 (WP_058262336.1, 162 aa)
- SecE, Preprotein translocase subunit SecE (COG0690): HFZ77_RS07985 (WP_058262808.1, 65 aa)
- SecG, Protein translocase subunit SecG (COG1314): HFZ77_RS17495 (WP_058263851.1, 124 aa)
- SecY, Preprotein translocase subunit SecY (COG0201): HFZ77_RS15395 (WP_058260857.1, 453 aa)
- Srp, Signal recognition particle GTPase Srp/Ffh (COG0541): HFZ77_RS14660 (WP_058264072.1, 507 aa)
- FtsY, Signal recognition particle GTPase FtsY (COG0552): HFZ77_RS05545 (WP_058262723.1, 388 aa)
- YidC, Membrane protein insertase Oxa1/YidC/SpoIIIJ (COG0706): HFZ77_RS15675 (WP_058263525.1, 603 aa)
Not found in this genome: Oxa1 (COG1422)

Pathway or system: Sec pathway.
